A KEGG organism pathway
Organism: Ochrobactrum quorumnocens (Prokaryotes > Bacteria > Alphaproteobacteria > Ochrobactrum)
Projected from a reference pathway through KEGG orthologs, so not all of it need apply to this organism.

Genes:
* CES85_4340: arginase family protein [K01476; EC 3.5.3.1]
* rocF (CES85_1841): arginase [K01476; EC 3.5.3.1]
* CES85_5546: pyridoxal-dependent decarboxylase, C-terminal sheet domain protein [K01581; EC 4.1.1.17]
* petA (CES85_1772): ubiquinol-cytochrome c reductase, iron-sulfur subunit [K00411; EC 7.1.1.8]

The pathway described above: Efferocytosis - Ochrobactrum quorumnocens
KEGG pathway och04148
Class: Cellular Processes > Transport and catabolism
